A KEGG organism pathway
Organism: Christiangramia flava (Prokaryotes > Bacteria > Bacteroidota > Christiangramia)
The steps and any description are KEGG's general ones. This genome's genes are matched to them by orthology.

Genes
  GRFL_0520: Peptidyl-prolyl cis-trans isomerase [K03767; EC 5.2.1.8]

The pathway described above: Viral life cycle - HIV-1 - Christiangramia flava
KEGG pathway gfl03250
Class: Genetic Information Processing > Information processing in viruses
